Gut microbiome atlas model msp_1836: Cyanoamino acid metabolism
Organism: unclassified Muribaculaceae (metagenomic species pangenome msp_1836)
5 reactions.
The model file names no subsystems; reactions are grouped by the subsystem or pathway that their identifiers have in BiGG, VMH, KEGG or MetaCyc, so a group may be only a fragment of its pathway.

reaction | equation | compartment | EC | gene rule | PMID
gamma-Amino-gamma-cyanobutanoate aminohydrolase | NH3 + L-Glutamate => 2 H2O + H+ + 4-Amino-4-cyanobutanoic acid | cytosol | 3.5.5.1 | - | -
amygdalin beta-glucosidase | H2O + (R)-Amygdalin => D-Glucose + (R)-Prunasin | cytosol | 3.2.1.117 | - | -
(R)-Prunasin beta-D-glucohydrolase | H2O + (R)-Prunasin => D-Glucose + Mandelonitrile | cytosol | 3.2.1.118 | - | -
alpha-Aminopropiononitrile aminohydrolase | NH3 + Alanine => 2 H2O + H+ + alpha-Aminopropiononitrile | cytosol | 3.5.5.1 | - | -
nitrilase | NH3 + L-Alanine => 2 H2O + H+ + alpha-Aminopropiononitrile | cytosol | 3.5.5.1 | - | -